Exchange and demand reactions in Derxia lacustris HL 12
Subsystem of EMBL GEMs Derxia lacustris HL 12, a genome-scale metabolic model of Derxia lacustris HL 12. It holds 147 reactions.

Boundary reactions, extracellular space, both ways: D-Glucose; H2O; 1,4-alpha-D-glucan; H+; 3,4-Dihydroxybenzoate; L-Leucine; 3 Hydroxyphenylacetic acid; 4-Hydroxybenzoate; Chloride; L-Arabinose; Acetaldehyde; Acetate; Phosphate; Ammonium; 2-Oxoglutarate; L-Malate; L-Asparagine; L-Threonine; L-Arginine; Cys-Gly; Maltose; D Arabinose; Fe3+; L-Lysine; Ornithine; L-Aspartate; Potassium; L-Proline; Cellobiose; Methanol; Butanesulfonate; Butanesulfonate; Butyrate (n-C4:0); Benzaldehyde; Benzoate; Calcium; 1,5-Diaminopentane; Choline sulfate; Citrate; Magnesium; Mn2+; Co2+; Zinc; Succinate; Formate; Cold adapted KDO(2)-lipid (A); CO2; Cu2+; Cu+; O2; L-Cystathionine; L-Glutamate; Decanoate (n-C10:0); Dihydroxyacetone; D-Lactate; D-Galacturonate; Ethanolamine; Ethanesulfonate; Ethanesulfonate; Ethanol; H2; Fe2+; Enterochelin; Fe-enterobactin; Ferulate; Folate; D-Fructose; Fumarate; Sn-Glycero-3-phosphoethanolamine; Glycerophosphoglycerol; D-Galactose; D Galactarate; D-Galactarate; Reduced glutathione; D-Glucarate; D-Glucuronate; Beta-1,3/1,4-glucan (Barley, n=6, Glc beta1->3,4 Glc); Beta-1,3/1,4-glucan (Barley, n=4, Glc beta1->3,4 Glc); Glycine betaine; (R)-Glycerate; Glycolate; Glycerol; 4-Amino-4-deoxy-L-arabinose modified core oligosaccharide lipid A (G. metallireducens, variant 1); Oxidized glutathione; Hydrogen peroxide; Guanine; Hydrogen sulfide; 3-hydroxycinnamic acid; Hexanesulfonate; L-Histidine; 4-Hydroxyphenylacetate; 3-(3-hydroxy-phenyl)propionate; Hypoxanthine; Taurine; Isobutyrate; L-Isoleucine; Myo-Inositol; Isethionic acid; Isethionate; KDO(2)-lipid IV(A); KDO(2)-lipid (A); L-Lactate; Laminaribiose; Laminarin (n=30 repeat units, beta -1,3 glc); D-Malate; Melibiose; L-Methionine; Molybdate; Methanesulfonate; M-Xylene; NMN; Nitrite; N Ribosylnicotinamide C11H15N2O5; Nitrate; Nitric oxide; Oxaloacetate; Octanoate (n-C8:0); Orotate; Phenylacetic acid; Propionate (n-C3:0); L-Prolinylglycine; Putrescine; P-methyltoluene; Pyruvate; Sulfate; L-Valine; Raffinose; Spermidine; D-Ribose; Salmochelin-S4-Fe-III; Salmochelin-S4; Shikimate; Sulfite; Sulfur; Sulfoacetate; Sulfoacetate; D-tartrate; Toluene; Thiosulfate.

Boundary reactions, cytosol, leaves the system: 2-Octaprenyl-6-hydroxyphenol; P-Cresol; 4-Hydroxy-benzyl alcohol; 5'-deoxyribose; Bis-molybdopterin guanine dinucleotide; Heme O; Lipoate (protein bound); Siroheme.